A KEGG organism pathway
Organism: Alteromonas pelagimontana (Prokaryotes > Bacteria > other Gammaproteobacteria > Alteromonas)
Genes are placed on KEGG's reference pathway by orthology. The organism may not use every step.

Reactions:
3-Oxoadipyl-CoA => Succinyl-CoA + Acetyl-CoA. Succinyl-CoA + Acetyl-CoA <=> CoA + 3-Oxoadipyl-CoA (R00829, EC 2.3.1.16). Catalysed by acetyl-CoA acyltransferase: fadI (CA267_003230), fadA (CA267_006370).
3-Hydroxypimeloyl-CoA => 3-Oxopimeloyl-CoA. 3-Hydroxypimeloyl-CoA + NAD+ <=> 3-Oxopimeloyl-CoA + NADH + H+ (R05305, EC 1.1.1.35). Catalysed by 3-hydroxyacyl-CoA dehydrogenase / enoyl-CoA hydratase / 3-hydroxybutyryl-CoA epimerase: fadJ (CA267_003225); 3-hydroxyacyl-CoA dehydrogenase / enoyl-CoA hydratase / 3-hydroxybutyryl-CoA epimerase / enoyl-CoA isomerase: fadB (CA267_006365).
3-Oxopimeloyl-CoA => Glutaryl-CoA. 3-Oxopimeloyl-CoA + CoA <=> Glutaryl-CoA + Acetyl-CoA (R05586, EC 2.3.1.16). Catalysed by acetyl-CoA acyltransferase: fadI, fadA.
Glutaryl-CoA => Crotonoyl-CoA. Glutaryl-CoA + Electron-transferring flavoprotein <=> Crotonoyl-CoA + Reduced electron-transferring flavoprotein + CO2 (R02488, EC 1.3.8.6). Catalysed by glutaryl-CoA dehydrogenase: CA267_012250.
Crotonoyl-CoA => (S)-3-Hydroxybutanoyl-CoA. (S)-3-Hydroxybutanoyl-CoA <=> Crotonoyl-CoA + H2O (R03026, EC 4.2.1.17). Catalysed by 3-hydroxyacyl-CoA dehydrogenase / enoyl-CoA hydratase / 3-hydroxybutyryl-CoA epimerase: fadJ; 3-hydroxyacyl-CoA dehydrogenase / enoyl-CoA hydratase / 3-hydroxybutyryl-CoA epimerase / enoyl-CoA isomerase: fadB.
Acetoacetyl-CoA => Acetyl-CoA. 2 Acetyl-CoA <=> CoA + Acetoacetyl-CoA (R00238, EC 2.3.1.16, 2.3.1.9). Catalysed by acetyl-CoA C-acetyltransferase: CA267_001080; acetyl-CoA acyltransferase: fadI, fadA.
Glutaconyl-1-CoA => Crotonoyl-CoA. Glutaconyl-1-CoA <=> Crotonoyl-CoA + CO2 (R03028, EC 1.3.8.6, 7.2.4.5). Catalysed by carboxybiotin decarboxylase: CA267_014580.

Compounds on the reference map, across all species:
Pyruvate; Acetyl-CoA; Oxaloacetate; Acetaldehyde; Catechol; Succinyl-CoA; Phenol; 4-Hydroxybenzoate; Benzoate; 2,3-Dihydroxybenzoate; 3,4-Dihydroxybenzoate; Acetoacetyl-CoA; Benzoyl-CoA; Glutaryl-CoA; Hydroquinone; 3-Hydroxybenzoate; 2-Hydroxy-2,4-pentadienoate; 2,5-Dihydroxybenzoate; 2-Hydroxymuconate semialdehyde; 3-Oxoadipate; Crotonoyl-CoA; Pimeloyl-CoA; (S)-3-Hydroxybutanoyl-CoA; 3-Carboxy-cis,cis-muconate; 2-Carboxy-2,5-dihydro-5-oxofuran-2-acetate; Benzene; Resorcinol; 2-Maleylacetate; 3-Oxoadipyl-CoA; Glutaconyl-1-CoA; cis,cis-Muconate; 2-Hydroxymuconate; 4-Methoxybenzoate; Benzene-1,2,4-triol; 4-Hydroxybenzoyl-CoA; gamma-Oxalocrotonate; 2-Oxo-2,3-dihydrofuran-5-acetate; 4-Hydroxy-2-oxopentanoate; 2-Pyrone-4,6-dicarboxylate; 3-Hydroxy-cis,cis-muconate; 4-Oxocyclohexanecarboxylate; cis-1,2-Dihydrobenzene-1,2-diol; 4-Carboxy-4-hydroxy-2-oxoadipate; (1E,3E)-4-Hydroxybuta-1,3-diene-1,2,4-tricarboxylate; trans-4-Hydroxycyclohexanecarboxylate; (1E)-4-Oxobut-1-ene-1,2,4-tricarboxylate; 3-Carboxy-2-hydroxymuconate semialdehyde; 4-Carboxy-2-hydroxymuconate semialdehyde; 3-Carboxy-2,5-dihydro-5-oxofuran-2-acetate; 2-Hydroxy-2-hydropyrone-4,6-dicarboxylate; Parapyruvate; 4-Methylene-2-oxoglutarate; (1R,6S)-1,6-Dihydroxycyclohexa-2,4-diene-1-carboxylate; Cyclohexa-1,5-diene-1-carbonyl-CoA; 2-Aminobenzenesulfonate; 3-Sulfocatechol; 3-Hydroxypimeloyl-CoA; 3-Oxopimeloyl-CoA; 6-Carboxyhex-2-enoyl-CoA; 6-Hydroxycyclohex-1-ene-1-carbonyl-CoA; Cyclohexa-2,5-diene-1-carbonyl-CoA; Cyclohexa-1,4-diene-1-carbonyl-CoA; Cyclohex-1-ene-1-carbonyl-CoA; 2-Hydroxycyclohexane-1-carbonyl-CoA; 2-Oxocyclohexane-1-carbonyl-CoA; 6-Oxocyclohex-1-ene-1-carbonyl-CoA; Cyclohexane-1-carboxylate; Cyclohexane-1-carbonyl-CoA; 5-Carboxy-2-pentenoyl-CoA; (S)-5-Oxo-2,5-dihydrofuran-2-acetate; 3,4-Didehydroadipyl-CoA; 3,4-Didehydroadipyl-CoA semialdehyde; 2,3-Epoxy-2,3-dihydrobenzoyl-CoA; 2,6-Dihydroxybenzoate; cis-4-Hydroxycyclohexane-1-carboxylate; 4-Oxocyclohex-2-ene-1-carboxylate; 4-Oxocyclohex-2,5-dienecarboxylate

The pathway described above: Benzoate degradation - Alteromonas pelagimontana
KEGG pathway apel00362
Class: Metabolism > Xenobiotics biodegradation and metabolism

Related pathways:
Glycolysis / Gluconeogenesis; Citrate cycle (TCA cycle); Tyrosine metabolism; Phenylalanine metabolism; Chlorocyclohexane and chlorobenzene degradation; Aminobenzoate degradation; Folate biosynthesis
